Ubiquinone biosynthesis in Cystoisospora suis

Class: Cofactor biosynthesis. Proteins placed by automatic annotation (unreviewed entries).

Member: 2-methoxy-6-polyprenyl-1,4-benzoquinol methylase (EC 2.1.1.201). Genes: CSUI_003480 (A0A2C6L4P3)
  a 2-methoxy-6-(all-trans-polyprenyl)benzene-1,4-diol + S-adenosyl-L-methionine = a 5-methoxy-2-methyl-3-(all-trans-polyprenyl)benzene-1,4-diol + S-adenosyl-L-homocysteine + H(+) [RHEA:28286]
Member: 3-demethylubiquinol 3-O-methyltransferase (EC 2.1.1.64); polyprenyldihydroxybenzoate methyltransferase (EC 2.1.1.114). Genes: CSUI_009995 (A0A2C6KIH4)
  a 3-demethylubiquinol + S-adenosyl-L-methionine = a ubiquinol + S-adenosyl-L-homocysteine + H(+) [RHEA:44380]
  a 3-demethylubiquinone + S-adenosyl-L-methionine = a ubiquinone + S-adenosyl-L-homocysteine [RHEA:81215]
  a 3,4-dihydroxy-5-(all-trans-polyprenyl)benzoate + S-adenosyl-L-methionine = a 4-hydroxy-3-methoxy-5-(all-trans-polyprenyl)benzoate + S-adenosyl-L-homocysteine + H(+) [RHEA:44452]
Member: 4-hydroxybenzoate polyprenyltransferase (EC 2.5.1.39). Genes: CSUI_004375 (A0A2C6L1S0)
  an all-trans-polyprenyl diphosphate + 4-hydroxybenzoate = a 4-hydroxy-3-(all-trans-polyprenyl)benzoate + diphosphate [RHEA:44504]
